# Redox homeostasis > glutathione-based redox regulation > glutathione S-transferase activities > class theta glutathione S-transferase

Organism: Elaeis guineensis
Source: MapMan bin assignment (PLAZA 5.0)

Genes assigned to this bin (1):
- p5.00_sc01003_p0001

Identifier: 10.3.3.2
Parent bin: Redox homeostasis > glutathione-based redox regulation > glutathione S-transferase activities
